MapMan bin: Solute transport > carrier-mediated transport > plastidial nitrite transporter (NITR2)
Species: Lupinus albus
Database: MapMan bin assignment (PLAZA 5.0)
Identifier: 24.2.23
Parent bin: Solute transport > carrier-mediated transport

Genes assigned to this bin (1):
- Lalb_Chr13g0303431
